Organism: Roseinatronobacter S2, genome GCF_029581395.1 (Alphaproteobacteria); 8 of 12 orthologous groups of one pathway present.

- RlmE, 23S rRNA U2552 (ribose-2'-O)-methylase RlmE/FtsJ (COG0293; EC 2.1.1.166): P8S53_RS07855 (WP_277806584.1, 245 aa)
  uridine(2552) in 23S rRNA + S-adenosyl-L-methionine = 2'-O-methyluridine(2552) in 23S rRNA + S-adenosyl-L-homocysteine + H(+)
- RlmH, 23S rRNA pseudoU1915 N3-methylase RlmH (COG1576; EC 2.1.1.177): P8S53_RS01920 (WP_277805485.1, 156 aa)
  pseudouridine(1915) in 23S rRNA + S-adenosyl-L-methionine = N(3)-methylpseudouridine(1915) in 23S rRNA + S-adenosyl-L-homocysteine + H(+)
- RlmJ, 23S rRNA A2030 N6-methylase RlmJ (COG2961; EC 2.1.1.266): P8S53_RS10365 (WP_277803893.1, 258 aa)
  adenosine(2030) in 23S rRNA + S-adenosyl-L-methionine = N(6)-methyladenosine(2030) in 23S rRNA + S-adenosyl-L-homocysteine + H(+)
- RlmK, 23S rRNA G2069 N7-methylase RlmK or C1962 C5-methylase RlmI (COG1092; EC 2.1.1.264): P8S53_RS07895 (WP_277806592.1, 396 aa)
  guanosine(2069) in 23S rRNA + S-adenosyl-L-methionine = N(2)-methylguanosine(2069) in 23S rRNA + S-adenosyl-L-homocysteine + H(+)
- RlmL, 23S rRNA G2445 N2-methylase RlmL (COG0116; EC 2.1.1.173): P8S53_RS02465 (WP_277805587.1, 367 aa)
  guanosine(2445) in 23S rRNA + S-adenosyl-L-methionine = N(2)-methylguanosine(2445) in 23S rRNA + S-adenosyl-L-homocysteine + H(+)
- RlmN, 23S rRNA A2503 and tRNA A37 adenine C2-methylase RlmN (COG0820; EC 2.1.1.192): P8S53_RS09770 (WP_277803780.1, 396 aa)
  (1) adenosine(2503) in 23S rRNA + 2 reduced [2Fe-2S]-[ferredoxin] + 2 S-adenosyl-L-methionine = 2-methyladenosine(2503) in 23S rRNA + 5'-deoxyadenosine + L-methionine + 2 oxidized [2Fe-2S]-[ferredoxin] + S-adenosyl-L-homocysteine. (2) adenosine(37) in tRNA + 2 reduced [2Fe-2S]-[ferredoxin] + 2 S-adenosyl-L-methionine = 2-methyladenosine(37) in tRNA + 5'-deoxyadenosine + L-methionine + 2 oxidized [2Fe-2S]-[ferredoxin] + S-adenosyl-L-homocysteine
- RlhA, 23S rRNA C2501 and tRNA U34 5'-hydroxylation protein RlhA/YrrN/YrrO (COG0826): P8S53_RS20690 (WP_277807542.1, 301 aa), P8S53_RS20695 (WP_277807543.1, 325 aa)
- RluA, 23S rRNA- or tRNA-specific pseudouridine synthase RluA (COG0564; EC 5.4.99.28;EC 5.4.99.29): P8S53_RS03795 (WP_277805834.1, 216 aa), P8S53_RS05935 (WP_277806224.1, 345 aa), P8S53_RS11420 (WP_277804091.1, 352 aa)
  uridine(32) in tRNA = pseudouridine(32) in tRNA; uridine(746) in 23S rRNA = pseudouridine(746) in 23S rRNA
Not found in this genome: RlmF (COG3129), RlmM (COG2933), MrnC (COG1939), YhaM (COG3481)

Pathway or system: 23S rRNA modification.
